# DNA replication - Acinetobacter shaoyimingii
KEGG pathway asha03030
Organism: Acinetobacter shaoyimingii (Prokaryotes > Bacteria > other Gammaproteobacteria > Acinetobacter)
Derived from the reference map by orthology, which does not show that the pathway is active here.
Class: Genetic Information Processing > Replication and repair

A complex network of interacting proteins and enzymes is required for DNA replication. Generally, DNA replication follows a multistep enzymatic pathway. At the DNA replication fork, a DNA helicase (DnaB or MCM complex) precedes the DNA synthetic machinery and unwinds the duplex parental DNA in cooperation with the SSB or RPA. On the leading strand, replication occurs continuously in a 5 to 3 direction, whereas on the lagging strand, DNA replication occurs discontinuously by synthesis and joining of short Okazaki fragments. In prokaryotes, the leading strand replication apparatus consists of a DNA polymerase (pol III core), a sliding clamp (beta), and a clamp loader (gamma delta complex). The DNA primase (DnaG) is needed to form RNA primers. Normally, during replication of the lagging-strand DNA template, an RNA primer is removed either by an RNase H or by the 5 to 3 exonuclease activity of DNA pol I, and the DNA ligase joins the Okazaki fragments. In eukaryotes, three DNA polymerases (alpha, delta, and epsilon) have been identified. DNA primase forms a permanent complex with DNA polymerase alpha. PCNA and RFC function as a clamp and a clamp loader. FEN 1 and RNase H1 remove the RNA from the Okazaki fragments and DNA ligase I joins the DNA.

Genes:
  G8E00_09705: 3'-5' exonuclease [K02342; EC 2.7.7.7]
  dnaQ (G8E00_10910): DNA polymerase III subunit epsilon [K14159; EC 3.1.26.4, 2.7.7.7]
  dnaE (G8E00_06800): DNA polymerase III subunit alpha [K02337; EC 2.7.7.7]
  dnaX (G8E00_06955): DNA polymerase III subunit gamma/tau [K02343; EC 2.7.7.7]
  G8E00_09540: DNA polymerase III subunit delta' [K02341; EC 2.7.7.7]
  holA (G8E00_13560): DNA polymerase III subunit delta [K02340; EC 2.7.7.7]
  G8E00_14960: DNA polymerase III subunit chi [K02339; EC 2.7.7.7]
  G8E00_16280: DNA polymerase III subunit beta [K02338; EC 2.7.7.7]
  dnaB (G8E00_09925): replicative DNA helicase [K02314; EC 5.6.2.3]
  G8E00_04905: toprim domain-containing protein [K02316; EC 2.7.7.101]
  ssb (G8E00_01160): single-stranded DNA-binding protein [K03111]
  rnhB (G8E00_10385): ribonuclease HII [K03470; EC 3.1.26.4]
  polA (G8E00_03365): DNA polymerase I [K02335; EC 2.7.7.7]
  ligA (G8E00_12830): NAD-dependent DNA ligase LigA [K01972; EC 6.5.1.2]
